Organism: Rubrobacter xylanophilus DSM 9941, genome GCF_000014185.1 (Actinomycetota); 1 of 6 orthologous groups of one pathway present.

- RnfC, Na+-translocating ferredoxin:NAD+ oxidoreductase  RNF, RnfC subunit (COG4656; EC 7.2.1.2): RXYL_RS06075 (WP_011564179.1, 388 aa), RXYL_RS15260 (WP_011565974.1, 372 aa)
  2 reduced [2Fe-2S]-[ferredoxin] + Na(+)(in) + NAD(+) + H(+) = 2 oxidized [2Fe-2S]-[ferredoxin] + Na(+)(out) + NADH
Not found in this genome: RnfA (COG4657), RnfB (COG2878), RnfD (COG4658), RnfE (COG4660), RnfG (COG4659)

Pathway or system: Na+-translocating Fd:NADH oxidoreductase.
